Cell wall organisation > lignin > monolignol biosynthesis > caffeoyl shikimate esterase (CSE)
Carica papaya, MapMan bin assignment (PLAZA 5.0)

Identifier: 21.6.1.3
Parent bin: Cell wall organisation > lignin > monolignol biosynthesis

Genes assigned to this bin (1):
- Cpa.g.c40446
